Pentose phosphate pathway in Niveispirillum cyanobacteriorum TH16

Genome GCF_002868735.1 (Alphaproteobacteria); 6 of 8 orthologous groups present.

- Zwf, Glucose-6-phosphate dehydrogenase (COG0364; EC 1.1.1.49): C0V82_RS08140 (WP_102111904.1, 491 aa)
  D-glucose 6-phosphate + NADP(+) = 6-phospho-D-glucono-1,5-lactone + NADPH + H(+)
- Pgl, 6-phosphogluconolactonase (COG0363; EC 3.1.1.31): C0V82_RS08145 (WP_158659807.1, 231 aa)
  6-phospho-D-glucono-1,5-lactone + H2O = 6-phospho-D-gluconate + H(+)
- Rpe, Ribulose-5-phosphate 3-epimerase (COG0036; EC 5.1.3.1): C0V82_RS09125 (WP_199772388.1, 228 aa)
  D-ribulose 5-phosphate = D-xylulose 5-phosphate
- RpiB, Ribose 5-phosphate isomerase B (COG0698; EC 5.3.1.6): C0V82_RS23550 (WP_102114860.1, 144 aa)
  aldehydo-D-ribose 5-phosphate = D-ribulose 5-phosphate
- TktA, Transketolase (COG0021; EC 2.2.1.1): C0V82_RS02550 (WP_102110994.1, 662 aa)
  D-sedoheptulose 7-phosphate + D-glyceraldehyde 3-phosphate = aldehydo-D-ribose 5-phosphate + D-xylulose 5-phosphate
- TalB, Transaldolase (COG0176; EC 2.2.1.2): C0V82_RS02285 (WP_054166035.1, 226 aa)
  D-sedoheptulose 7-phosphate + D-glyceraldehyde 3-phosphate = D-erythrose 4-phosphate + beta-D-fructose 6-phosphate
Not found in this genome: Gnd (COG0362), RpiA (COG0120)
